Organism: Pseudomonas endophytica. Proteins placed by automatic annotation (unreviewed entries).

Sub-pathway: L-homocysteine from S-adenosyl-L-homocysteine
Step 1 of 1: adenosylhomocysteinase (EC 3.13.2.1). Genes: ahcY (AQS70_08235, A0A0Q0XA31)
  S-adenosyl-L-homocysteine + H2O = L-homocysteine + adenosine [RHEA:21708]

Pathway: L-homocysteine biosynthesis (amino-acid biosynthesis) in Pseudomonas endophytica.
